oxygenic photosynthesis

Organism: Fragaria vesca subsp. Vesca
Source: Fvesca_vescaCyc enzyme list, placed on PMN pathways by enzyme name (computationally predicted pathway/genome database)

Steps:
[photosynthesis light reactions]
1. hν [cytosol] + 2 plastoquinone + 4 H+ [out] + 2 H2O [in] => 2 plastoquinol + 4 H+ [in] + dioxygen [in] (EC 1.10.3.9; PSII-RXN)
   enzyme: photosystem II, encoded by FvH4_2g14791, FvH4_2g30170, FvH4_2g31210, FvH4_3g21690, FvH4_7g25010, FvH4_3g35720, FvH4_3g42261, FvH4_4g31100, FvH4_5g26100, FvH4_5g26480, FvH4_1g08270, FvH4_6g05310, FvH4_6g07900, FvH4_1g27614, FvH4_1g28660
2. a plastoquinol + 2 oxidized plastocyanin [in] + 2 H+ [out] => a plastoquinone + 4 H+ [in] + 2 reduced plastocyanin [in] (EC 7.1.1.6; PLASTOQUINOL--PLASTOCYANIN-REDUCTASE-RXN)
   enzyme: plastoquinol-plastocyanin reductase, encoded by FvH4_6g44370
3. hν [cytosol] + a reduced plastocyanin [in] + an oxidized ferredoxin [iron-sulfur] cluster [out] => an oxidized plastocyanin [in] + a reduced ferredoxin [iron-sulfur] cluster [out] (EC 1.97.1.12; RXN-15479)
   enzyme: photosystem I, encoded by FvH4_6g53291, FvH4_3g09680, FvH4_7g17800, FvH4_3g11800, FvH4_3g21080, FvH4_3g25770, FvH4_3g41620, FvH4_1g24360
4. NADP+ [out] + H+ [out] + 2 reduced ferredoxin [iron-sulfur] cluster [out] <=> 2 oxidized ferredoxin [iron-sulfur] cluster [out] + NADPH [out] (EC 1.18.1.2; 1.18.1.2-RXN)
   no enzyme is linked to this step in the database
[Calvin-Benson-Bassham cycle]
5. glycerone phosphate + D-glyceraldehyde 3-phosphate <=> β-D-fructofuranose 1,6-bisphosphate (EC 4.1.2.13; F16ALDOLASE-RXN)
   enzyme: fructose-bisphosphate aldolase, encoded by FvH4_3g42150, FvH4_4g06130, FvH4_4g26450, FvH4_6g17980, FvH4_2g10390
   follows step 13
6. β-D-fructofuranose 1,6-bisphosphate + H2O => β-D-fructofuranose 6-phosphate + phosphate (EC 3.1.3.11; F16BDEPHOS-RXN; location: periplasm (sensu Gram-negative Bacteria), cytosol)
   enzyme: fructose-1,6-bisphosphatase, encoded by FvH4_5g20010, FvH4_5g23410, FvH4_6g12370, FvH4_2g11590, FvH4_2g13890
7. β-D-fructofuranose 6-phosphate + D-glyceraldehyde 3-phosphate <=> D-erythrose 4-phosphate + D-xylulose 5-phosphate (EC 2.2.1.1; 2TRANSKETO-RXN)
   enzyme: transketolase, encoded by FvH4_7g11510
8. D-xylulose 5-phosphate <=> D-ribulose 5-phosphate (EC 5.1.3.1; RIBULP3EPIM-RXN)
   enzyme: ribulose-phosphate 3-epimerase, encoded by FvH4_6g53180, FvH4_6g53340, FvH4_5g14630
   follows step 16
9. D-ribulose 5-phosphate + ATP => H+ + D-ribulose-1,5-bisphosphate + ADP (EC 2.7.1.19; PHOSPHORIBULOKINASE-RXN)
   enzyme: phosphoribulokinase, encoded by FvH4_5g23520
   follows step 17
10. D-ribulose-1,5-bisphosphate + CO2 + H2O => 2 3-phospho-D-glycerate + 2 H+ (EC 4.1.1.39; RIBULOSE-BISPHOSPHATE-CARBOXYLASE-RXN)
   enzyme: ribulose bisphosphate carboxylase, encoded by FvH4_4g08000, FvH4_4g27330, FvH4_6g26030
11. 3-phospho-D-glycerate + ATP <=> 3-phospho-D-glyceroyl phosphate + ADP (EC 2.7.2.3; PHOSGLYPHOS-RXN)
   enzyme: phosphoglycerate kinase, encoded by FvH4_6g45870, FvH4_6g45871, FvH4_3g14960, FvH4_3g14961, FvH4_6g16270
12. 3-phospho-D-glyceroyl phosphate + NADPH + H+ => D-glyceraldehyde 3-phosphate + phosphate + NADP+ (EC 1.2.1.13; 1.2.1.13-RXN)
   enzyme: glyceraldehyde-3-phosphate dehydrogenase, encoded by FvH4_6g44691, FvH4_6g52741, FvH4_6g52750, FvH4_6g52752, FvH4_6g52753, FvH4_6g52754, FvH4_6g52755, FvH4_6g54460, FvH4_3g14640, FvH4_4g24420, FvH4_5g07640, FvH4_5g25760, FvH4_5g27060
13. D-glyceraldehyde 3-phosphate <=> glycerone phosphate (EC 5.3.1.1; TRIOSEPISOMERIZATION-RXN)
   enzyme: triose-phosphate isomerase, encoded by FvH4_7g22530, FvH4_3g36190, FvH4_2g02030
14. D-sedoheptulose 1,7-bisphosphate <=> glycerone phosphate + D-erythrose 4-phosphate (EC 4.1.2.13; SEDOBISALDOL-RXN)
   no enzyme is linked to this step in the database
15. H2O + D-sedoheptulose 1,7-bisphosphate => D-sedoheptulose 7-phosphate + phosphate (EC 3.1.3.37; SEDOHEPTULOSE-BISPHOSPHATASE-RXN)
   enzyme: sedoheptulose bisphosphatase, encoded by FvH4_3g15380, FvH4_7g23960
16. D-sedoheptulose 7-phosphate + D-glyceraldehyde 3-phosphate <=> D-ribose 5-phosphate + D-xylulose 5-phosphate (EC 2.2.1.1; 1TRANSKETO-RXN)
   enzyme: transketolase, encoded by FvH4_7g11510
17. D-ribose 5-phosphate <=> D-ribulose 5-phosphate (EC 5.3.1.6; RIB5PISOM-RXN)
   enzyme: ribose-5-phosphate isomerase, encoded by FvH4_3g11560, FvH4_4g32160, FvH4_6g03160, FvH4_6g03430, FvH4_1g20420

Genes (70): FvH4_2g14791, FvH4_2g30170, FvH4_2g31210, FvH4_3g21690, FvH4_7g25010, FvH4_3g35720, FvH4_3g42261, FvH4_4g31100, FvH4_5g26100, FvH4_5g26480, FvH4_1g08270, FvH4_6g05310, FvH4_6g07900, FvH4_1g27614, FvH4_1g28660, FvH4_6g44370, FvH4_6g53291, FvH4_3g09680, FvH4_7g17800, FvH4_3g11800, FvH4_3g21080, FvH4_3g25770, FvH4_3g41620, FvH4_1g24360, FvH4_3g42150, FvH4_4g06130, FvH4_4g26450, FvH4_6g17980, FvH4_2g10390, FvH4_5g20010, FvH4_5g23410, FvH4_6g12370, FvH4_2g11590, FvH4_2g13890, FvH4_7g11510, FvH4_6g53180, FvH4_6g53340, FvH4_5g14630, FvH4_5g23520, FvH4_4g08000, FvH4_4g27330, FvH4_6g26030, FvH4_6g45870, FvH4_6g45871, FvH4_3g14960, FvH4_3g14961, FvH4_6g16270, FvH4_6g44691, FvH4_6g52741, FvH4_6g52750, FvH4_6g52752, FvH4_6g52753, FvH4_6g52754, FvH4_6g52755, FvH4_6g54460, FvH4_3g14640, FvH4_4g24420, FvH4_5g07640, FvH4_5g25760, FvH4_5g27060, FvH4_7g22530, FvH4_3g36190, FvH4_2g02030, FvH4_3g15380, FvH4_7g23960, FvH4_3g11560, FvH4_4g32160, FvH4_6g03160, FvH4_6g03430, FvH4_1g20420

Identifier: PHOTOALL-PWY
Synonyms: C3 photosynthesis
Pathway class: Photosynthesis
Sub-pathways: Calvin-Benson-Bassham cycle; photosynthesis light reactions
Linked pathways: CO2 -> CO2 input
Expected taxonomic range: Glaucocystophyceae; Haptophyceae; Rhizaria; stramenopiles; Cryptophyta; Euglenozoa; Rhodophyta; Cyanobacteriota; Viridiplantae

Summary (from the reference record of this pathway):
Photosynthesis is a process in which energy from sunlight is harvested and used to fix CO2 into carbohydrates. Photosynthesis occurrs in bacteria, algae, phytoplankton and higher plants. During photosynthesis the solar energy is trapped by light-harvesting complexes, and used to split a donor molecule, generating high potential electrons that are channeled to NADP+, forming NADPH, which can be used to reduce CO2.

In oxygenic photosynthesis the donor molecule is water, resulting in the release of molecular dioxygen. Some bacteria perform anoxygenic photosynthesis, in which different donor molecules are used for production of high potential electrons. An example are phototrophic sufur bacteria, which use sulfide, releasing molecular sulfur as a by-product.

Photosynthesis is divided into two general subprocesses: the "light reactions" and the "dark reactions". The light reactions comprise the trapping of sunlight, the production of NADPH and ATP, and the release of molecular dioxygen (see photosynthesis light reactions).

The dark reactions, better known as the Calvin-Benson-Bassham cycle, comprise of the use of NADPH and ATP to fix CO2 and produce carbohydrates.
